Organism: Capsicum annuum
Source: MapMan bin assignment (PLAZA 5.0)

Genes assigned to this bin (4):
CAN.G1041.11, CAN.G1078.10, CAN.G998.10, CAN.G371.1

MapMan bin: Phytohormone action > abscisic acid > conjugation and degradation > abscisic acid hydroxylase
Identifier: 11.1.3.2
Parent bin: Phytohormone action > abscisic acid > conjugation and degradation
